Organism: Dioscorea dumetorum
Source: MapMan bin assignment (PLAZA 5.0)

Genes assigned to this bin (3):
- DDU879G0442
- DDU722G0012
- DDU695G0007

MapMan bin: Chromatin organisation > nucleosome remodeling > SWI/SNF chromatin remodeling complexes > core modules > component SWP73
Identifier: 12.4.1.1.3
Parent bin: Chromatin organisation > nucleosome remodeling > SWI/SNF chromatin remodeling complexes > core modules
